Organism: Zea mays Ky21
Source: MaizeGDB_E2P2_Ky21 E2P2 pathway table (computationally predicted pathway/genome database)

Steps:
1. pyridoxine 5'-phosphate + H2O => pyridoxine + phosphate (EC 3.1.3.74; location: periplasm (sensu Gram-negative Bacteria))
   enzyme: pyridoxal phosphatase, encoded by Zm00031ab012680, Zm00031ab038840, Zm00031ab056410, Zm00031ab065840, Zm00031ab249830, Zm00031ab342090, Zm00031ab356470, Zm00031ab376620, Zm00031ab413580
   follows step 2
2. ATP + pyridoxine => H+ + ADP + pyridoxine 5'-phosphate (EC 2.7.1.35)
   enzyme: pyridoxal kinase, encoded by Zm00031ab032560, Zm00031ab032570, Zm00031ab140390
   follows step 3, 4
3. dioxygen + pyridoxine 5'-phosphate => hydrogen peroxide + pyridoxal 5'-phosphate (EC 1.4.3.5)
   enzyme: pyridoxal 5'-phosphate synthase, encoded by Zm00031ab001190, Zm00031ab028460, Zm00031ab255280
   follows step 4, 5
4. H+ + NADPH + pyridoxal <=> NADP+ + pyridoxine (EC 1.1.1.65)
   enzyme: pyridoxine 4-dehydrogenase, encoded by Zm00031ab080860, Zm00031ab100180, Zm00031ab121650, Zm00031ab229230
   follows step 5
5. pyridoxal + ATP => pyridoxal 5'-phosphate + H+ + ADP (EC 2.7.1.35)
   no enzyme is linked to this step in the database
   follows step 9, 3
6. pyridoxamine 5'-phosphate + H2O => pyridoxamine + phosphate (EC 3.1.3.74)
   no enzyme is linked to this step in the database
   follows step 8, 7
7. ATP + pyridoxamine => H+ + ADP + pyridoxamine 5'-phosphate (EC 2.7.1.35)
   no enzyme is linked to this step in the database
   follows step 8
8. dioxygen + H2O + pyridoxamine 5'-phosphate => ammonium + hydrogen peroxide + pyridoxal 5'-phosphate (EC 1.4.3.5)
   no enzyme is linked to this step in the database
   follows step 6
9. pyridoxal 5'-phosphate + H2O => pyridoxal + phosphate (EC 3.1.3.74; location: periplasm (sensu Gram-negative Bacteria), cytosol)
   no enzyme is linked to this step in the database
   follows step 5, 3

Genes (19): Zm00031ab012680, Zm00031ab038840, Zm00031ab056410, Zm00031ab065840, Zm00031ab249830, Zm00031ab342090, Zm00031ab356470, Zm00031ab376620, Zm00031ab413580, Zm00031ab032560, Zm00031ab032570, Zm00031ab140390, Zm00031ab001190, Zm00031ab028460, Zm00031ab255280, Zm00031ab080860, Zm00031ab100180, Zm00031ab121650, Zm00031ab229230

Pathway name: pyridoxal 5'-phosphate salvage II (plants)

Identifier: PWY-7204
Synonyms: vitamin B6 salvage (plants)
Pathway class: Vitamin B6 Biosynthesis
Evidence in the reference record: computational

Summary (from the reference record of this pathway):
Vitamin B6 is a group term for pyridoxal (PL), pyridoxine (PN), pyridoxamine (PM) and their 5'-phosphorylated derivatives pyridoxal 5'-phosphate (PLP), pyridoxine 5'-phosphate (PNP) and pyridoxamine 5'-phosphate (PMP) which are also referred to as vitamers. Plants, fungi and bacteria possess the biosynthetic capability to produce vitamin B6 via a de novo PLP biosynthesis [PMID 17822383] however auxotrophic organisms such as mammalians require the external uptake of the non-phosphorylated vitamers which are then being converted to PLP in the intracellular vitamin B6 salvage pathway [PMID 15483325]. Pyridoxal 5'-phosphate is considered the active form of vitamin B6 and is involved as essential cofactor in amino acid biosynthetic pathways [PMID 7840669] [PMID 11402193] [PMID 11344332] and a diversity of other enzymatic reactions [PMID 17512961] [PMID 19145213]. In plants, PLP is known as cofactor of various key enzymes which play a role in ethylene biosynthesis [PMID 10557240], chlorophyll and tetrapyrrole synthesis [PMID 12767809], de novo sphingolipid biosynthesis [PMID 11171191] and carbohydrate metabolism [PMID 6778873]. Moreover, vitamers have been shown to have antioxidant properties impeding the formation of reactive oxygen species (ROS) and are considered to be involved in stress response pathways [PMID 10687384] [PMID 17227548] [PMID 19903353] [PMID 19145213]. The vitamin B6 salvage pathway for plants is very similar to the bacterial variant (see pyridoxal 5'-phosphate salvage I). Three enzymes from plants catalyzing main reactions in the salvage pathway have been characterized so far. The non-phophorylated vitamers PL, PN, and PM are phosphorylated to PLP, PNP, and PMP through pyridoxal kinase(s). So far the phosphorylation of pyridoxal to pyridoxal 5'-phosphate has been demonstrated in wheat and Arabidopsis. Although not tested as substrates in these experiments it is expected that the pyridoxal kinase works likewise with pyridoxine and pyridoxamine [PMID 12244454] [PMID 15499907]. The reverse reactions catalyzed by phosphatases have been suggested based on homologues of microbial and animal genes that exist in plant genomes but no enzymes have been reported yet. The formed phosphorylated vitamers, i.e. pyridoxine 5'-phosphate and pyridoxamine 5'-phosphate are converted to pyridoxal 5'-phosphate by the catalytic action of pyridoxine/pyrimidine 5'-phosphate oxidases [PMID 17224143] [PMID 7138019]. In addition, a pyridoxal reductase from Arabidopsis has been purified that catalyzes the NADPH-dependent reduction of pyridoxal to pyridoxine [PMID 21533842]. Hence, it appears that plants, with the vitamin B6 salvage pathway, maintain pools of the various vitamers and possess the ability to generate and recycle non-phosphorylated and phosphorylated forms which upon demand generate the active vitamin B6 pyridoxal 5'-phosphate.
